Lipomyces suomiensis NRRL Y-17356 v1.0 (Lipsuo1)
================================================

Carbohydrate-active enzymes of this genome, by CAZy family (JGI protein ids).
Taxonomy ID: 1337062
Lineage: cellular organisms; Eukaryota; Opisthokonta; Fungi; Dikarya; Ascomycota; saccharomyceta; Saccharomycotina; Lipomycetes; Lipomycetales; Lipomycetaceae; Kockiozyma
PMID: 38638323
Glycoside Hydrolases (GH) in 66 proteins; GlycosylTransferases (GT) in 75 proteins; Polysaccharide Lyases (PL) in 1 proteins; Carbohydrate Esterases (CE) in 5 proteins; Auxiliary Activitys (AA) in 17 proteins; Carbohydrate-Binding Modules (CBM) in 8 proteins

GH1 (1): 365756
GH2 (1): 371952
GH3 (4): 74390; 361745; 365764; 402544
GH5 (8): 368998; 378748; 367486; 324065; 365496; 225445; 57443; 369193
GH13 (1): 374628
GH13+GH133 (1): 387064
GH15 (1): 364944
GH16 (4): 382571; 316268; 320870; 377751
GH17 (4): 382662; 386202; 368457; 359379
GH18 (4): 404897; 387123; 326049; 327772
GH28 (1): 227280
GH31 (2): 372994; 387780
GH35 (1): 334615
GH36 (1): 352028
GH37 (1): 344840
GH38 (1): 369744
GH43 (1): 164767
GH43+CBM91 (1): 369850
GH47 (4): 375602; 325716; 376517; 361977
GH51 (1): 376949
GH63 (1): 363974
GH65 (1): 375323
GH72 (3): 368345; 364434; 374769
GH76 (3): 146688; 368314; 363404
GH78 (1): 388196
GH81 (2): 366877; 321959
GH85 (1): 400632
GH88 (1): 369567
GH105 (2): 388002; 376216
GH125 (1): 319765
GH132 (2): 326536; 368519
GH154 (1): 237904
GHnc (1): 72934
GT1 (3): 323722; 327618; 375797
GT2 (9): 390354; 365899; 369407; 370300; 362894; 374052; 376302; 252873; 329298
GT3 (1): 369630
GT4 (4): 399827; 397371; 347211; 370902
GT8 (3): 147155; 363017; 391477
GT8+GT64 (1): 364138
GT15 (7): 364010; 320143; 35052; 367456; 362078; 368759; 372770
GT20 (3): 336979; 370194; 342995
GT21 (1): 370182
GT22 (4): 376631; 379660; 321164; 263370
GT24 (1): 371853
GT25 (1): 376910
GT32 (3): 3800; 321356; 323726
GT33 (1): 334099
GT34 (3): 344110; 349694; 364453
GT35 (1): 371105
GT39 (3): 376858; 406508; 357693
GT41 (1): 368413
GT48 (1): 380827
GT50 (1): 370856
GT57 (2): 399766; 371829
GT58 (1): 369875
GT59 (1): 366507
GT62 (4): 397657; 325321; 366074; 362497
GT66 (1): 388940
GT69 (1): 84565
GT76 (1): 364998
GT90 (1): 403093
GTnc (10): 375666; 392708; 334783; 334800; 367094; 366060; 339867; 376084; 161374; 365156
PL42 (1): 369568
CE4 (3): 366904; 179356; 373572
CE16 (1): 369001
AA1 (7): 321682; 363300; 399830; 45642; 366805; 136054; 95792
AA2 (2): 372984; 373452
AA4 (2): 34936; 372088
AA6 (3): 367496; 362092; 367494
AA9 (2): 375233; 121851
CBM18+CBM18+CBM18+CBM18+AA5 (1): 376179
CBM18+CBM18+CBM18+CE4 (1): 368049
CBM18+GH16 (1): 338069
CBM21 (1): 323372
CBM48 (2): 147603; 336207
CBM48+GH13 (1): 374010